A KEGG organism pathway
Organism: Streptomyces rubrolavendulae (Prokaryotes > Bacteria > Actinomycetota > Streptomyces)
Genes are placed on KEGG's reference pathway by orthology. The organism may not use every step.

## Reactions
* 4-Hydroxy-2-oxopentanoate => Pyruvate + Acetaldehyde. Acetaldehyde + Pyruvate <=> 4-Hydroxy-2-oxopentanoate (R00750, EC 4.1.3.39). Catalysed by 4-hydroxy 2-oxovalerate aldolase: A4G23_03538.
* 2-Hydroxy-5-methyl-cis,cis-muconate <=> 2-Oxo-5-methyl-cis-muconate (R05389, EC 5.3.2.6). Catalysed by 4-oxalocrotonate tautomerase: pptA (A4G23_04734).

This pathway is Xylene degradation - Streptomyces rubrolavendulae.
KEGG pathway srn00622
Class: Metabolism > Xenobiotics biodegradation and metabolism
